Transport, Outer Membrane in Clostridium carboxidivorans P7
Subsystem of EMBL GEMs Clostridium carboxidivorans P7, a genome-scale metabolic model of Clostridium carboxidivorans P7. It holds 14 reactions and 1 gene.
The model file names no subsystems; reactions are grouped by the subsystem or pathway that their identifiers have in BiGG, VMH, KEGG or MetaCyc, so a group may be only a fragment of its pathway.

1. Ketogluconate transport via diffusion  extracellular to periplasm
   2-Dehydro-D-gluconate [extracellular space] <-> 2-Dehydro-D-gluconate [periplasm]

2. 3-methylbutanoic acid transport via diffusion (extracellular to periplasm)
   3-Methylbutanoic acid [extracellular space] <-> 3-Methylbutanoic acid [periplasm]
   Genes: WP_007065132.1

3. 3OXOADPt LPAREN ex RPAREN
   3-Oxoadipate [extracellular space] <-> 3-Oxoadipate [periplasm]

4. 4-Hydroxybenzoate transport (extracellular)
   4-Hydroxybenzoate [extracellular space] <-> 4-Hydroxybenzoate [periplasm]
   Genes: WP_007065132.1

5. Arsenate transporter (extracellular to periplasm)
   Arsenate [extracellular space] <-> Arsenate [periplasm]
   Genes: WP_007065132.1

6. Benzyl alcohol transport via diffusion (extraorganism to periplasm)
   Benzyl alcohol [periplasm] <-> Benzyl alcohol [extracellular space]
   Genes: WP_007065132.1

7. Benzoate transport via diffusion (extracellular to periplasm)
   Benzoate [extracellular space] <-> Benzoate [periplasm]
   Genes: WP_007065132.1

8. Guanine transport via diffusion (extracellular to periplasm)
   Guanine [extracellular space] <-> Guanine [periplasm]
   Genes: WP_007065132.1

9. Isobutyrate transport via diffusion (extracellular to periplasm)
   Isobutyrate [extracellular space] <-> Isobutyrate [periplasm]
   Genes: WP_007065132.1

10. MaltoseMaltotriose transport via diffusion (extracellular to periplasm) irreversible
   Maltose [extracellular space] -> Maltose [periplasm]

11. Nitrogen exchange, diffusion (extra-organism to periplasm)
   Nitrogen [extracellular space] <-> Nitrogen [periplasm]
   Genes: WP_007065132.1

12. Oxalate:Formate antiporter (extracellular to periplasm)
   Oxalate [extracellular space] <-> Oxalate [periplasm]
   Genes: WP_007065132.1

13. Protoheme transport irreversible out via diffusion (periplasm to extracellular)
   Protoheme [periplasm] -> Protoheme [extracellular space]

14. Toluene  outer membrane porin transport
   Toluene [extracellular space] <-> Toluene [periplasm]
   Genes: WP_007065132.1